Lactobacillus_kitasatonis_MAG_01_testmultiplegenomes (TheMEMOLab/SalmonMicrobialGenomeAtlas_SMGA): Glycolysis/gluconeogenesis
Organism: Lactobacillus kitasatonis
29 reactions and 27 genes.

1. 6-phospho-beta-glucosidase, EC 3.2.1.86
   Water + Salicin 6-phosphate → 2-(Hydroxymethyl)phenol + D-Glucose 6-phosphate  (cytosol)
   Genes: Lactobacillus_kitasatonis_MAG_01__testmultiplegenomes.RAST.CDS.957 or Lactobacillus_kitasatonis_MAG_01__testmultiplegenomes.RAST.CDS.2195 or Lactobacillus_kitasatonis_MAG_01__testmultiplegenomes.RAST.CDS.46 or Lactobacillus_kitasatonis_MAG_01__testmultiplegenomes.RAST.CDS.2192 or Lactobacillus_kitasatonis_MAG_01__testmultiplegenomes.RAST.CDS.1561 or Lactobacillus_kitasatonis_MAG_01__testmultiplegenomes.RAST.CDS.132

2. Glucose-6-Phosphate Isomerase, EC 5.3.1.9
   D-Glucose 6-phosphate ⇌ D-Fructose 6-phosphate  (cytosol)
   Genes: Lactobacillus_kitasatonis_MAG_01__testmultiplegenomes.RAST.CDS.1337 or Lactobacillus_kitasatonis_MAG_01__testmultiplegenomes.RAST.CDS.1156

3. beta-D-Glucose 6-phosphate ketol-isomerase, EC 5.3.1.9
   beta-D-glucose 6-phosphate ⇌ D-Fructose 6-phosphate  (cytosol)
   Genes: Lactobacillus_kitasatonis_MAG_01__testmultiplegenomes.RAST.CDS.1337 or Lactobacillus_kitasatonis_MAG_01__testmultiplegenomes.RAST.CDS.1156

4. Phosphofructokinase, EC 2.7.1.11
   ATP + D-Fructose 6-phosphate → ADP + D-Fructose 1,6-bisphosphate + proton  (cytosol)
   Genes: Lactobacillus_kitasatonis_MAG_01__testmultiplegenomes.RAST.CDS.1708

5. Fructose-Bisphosphate Aldolase, EC 4.1.2.13
   D-Fructose 1,6-bisphosphate ⇌ Dihydroxyacetone phosphate + Glyceraldehyde 3-phosphate  (cytosol)
   Genes: Lactobacillus_kitasatonis_MAG_01__testmultiplegenomes.RAST.CDS.1997

6. Triose-Phosphate Isomerase, EC 5.3.1.1
   Dihydroxyacetone phosphate ⇌ Glyceraldehyde 3-phosphate  (cytosol)
   Genes: Lactobacillus_kitasatonis_MAG_01__testmultiplegenomes.RAST.CDS.1008

7. Glyceraldehyde-3-Phosphate Dehydrogenase, EC 1.2.1.12, 1.2.1.59
   Glyceraldehyde 3-phosphate + Nicotinamide adenine dinucleotide + hydrogenphosphate ⇌ 3-Phospho-D-glyceroyl phosphate + proton + Nicotinamide adenine dinucleotide - reduced  (cytosol)
   Genes: Lactobacillus_kitasatonis_MAG_01__testmultiplegenomes.RAST.CDS.1006

8. Acylphosphatase, EC 3.6.1.7
   3-Phospho-D-glyceroyl phosphate + Water → 3-Phospho-D-glycerate + proton + hydrogenphosphate  (cytosol)
   Genes: Lactobacillus_kitasatonis_MAG_01__testmultiplegenomes.RAST.CDS.712

9. Phosphoglycerate Kinase, EC 2.7.2.3
   3-Phospho-D-glycerate + ATP ⇌ 3-Phospho-D-glyceroyl phosphate + ADP  (cytosol)
   Genes: Lactobacillus_kitasatonis_MAG_01__testmultiplegenomes.RAST.CDS.1007

10. Phosphoglycerate Mutase, EC 5.4.2.1, 5.4.2.11, 5.4.2.12
   D-Glycerate 2-phosphate ⇌ 3-Phospho-D-glycerate  (cytosol)
   Genes: Lactobacillus_kitasatonis_MAG_01__testmultiplegenomes.RAST.CDS.58 or Lactobacillus_kitasatonis_MAG_01__testmultiplegenomes.RAST.CDS.395

11. Phosphoglucomutase, EC 5.4.2.2, 5.4.2.5, 5.4.2.8
   D-Glucose 1-phosphate ⇌ D-Glucose 6-phosphate  (cytosol)

12. Salicin 6 phosphate glucohydrolase
   Water + Salicin 6-phosphate → 2-(Hydroxymethyl)phenol + beta-D-glucose 6-phosphate  (cytosol)
   Genes: Lactobacillus_kitasatonis_MAG_01__testmultiplegenomes.RAST.CDS.2195 or Lactobacillus_kitasatonis_MAG_01__testmultiplegenomes.RAST.CDS.957 or Lactobacillus_kitasatonis_MAG_01__testmultiplegenomes.RAST.CDS.46 or Lactobacillus_kitasatonis_MAG_01__testmultiplegenomes.RAST.CDS.1561 or Lactobacillus_kitasatonis_MAG_01__testmultiplegenomes.RAST.CDS.2192 or Lactobacillus_kitasatonis_MAG_01__testmultiplegenomes.RAST.CDS.132

13. Arbutin 6-phosphate glucohydrolase, EC 3.2.1.86
   Arbutin 6-phosphate + Water → D-Glucose 6-phosphate + Hydroquinone  (cytosol)
   Genes: Lactobacillus_kitasatonis_MAG_01__testmultiplegenomes.RAST.CDS.2192 or Lactobacillus_kitasatonis_MAG_01__testmultiplegenomes.RAST.CDS.1561 or Lactobacillus_kitasatonis_MAG_01__testmultiplegenomes.RAST.CDS.132 or Lactobacillus_kitasatonis_MAG_01__testmultiplegenomes.RAST.CDS.2195 or Lactobacillus_kitasatonis_MAG_01__testmultiplegenomes.RAST.CDS.957 or Lactobacillus_kitasatonis_MAG_01__testmultiplegenomes.RAST.CDS.46

14. Arbutin 6-phosphate glucohydrolase
   Arbutin 6-phosphate + Water → beta-D-glucose 6-phosphate + Hydroquinone  (cytosol)
   Genes: Lactobacillus_kitasatonis_MAG_01__testmultiplegenomes.RAST.CDS.46 or Lactobacillus_kitasatonis_MAG_01__testmultiplegenomes.RAST.CDS.957 or Lactobacillus_kitasatonis_MAG_01__testmultiplegenomes.RAST.CDS.2195 or Lactobacillus_kitasatonis_MAG_01__testmultiplegenomes.RAST.CDS.132 or Lactobacillus_kitasatonis_MAG_01__testmultiplegenomes.RAST.CDS.1561 or Lactobacillus_kitasatonis_MAG_01__testmultiplegenomes.RAST.CDS.2192

15. alcohol dehydrogenase (ethanol), EC 1.1.1.1, 1.1.1.71
   Ethanol + Nicotinamide adenine dinucleotide ⇌ Acetaldehyde + proton + Nicotinamide adenine dinucleotide - reduced  (cytosol)
   Genes: Lactobacillus_kitasatonis_MAG_01__testmultiplegenomes.RAST.CDS.924

16. 6-phospho-beta-glucosidase
   6-Phospho-beta-D-glucosyl-(1,4)-D-glucose + Water → D-Glucose 6-phosphate + D-glucose  (cytosol)
   Genes: Lactobacillus_kitasatonis_MAG_01__testmultiplegenomes.RAST.CDS.2192 or Lactobacillus_kitasatonis_MAG_01__testmultiplegenomes.RAST.CDS.1561 or Lactobacillus_kitasatonis_MAG_01__testmultiplegenomes.RAST.CDS.132 or Lactobacillus_kitasatonis_MAG_01__testmultiplegenomes.RAST.CDS.2195 or Lactobacillus_kitasatonis_MAG_01__testmultiplegenomes.RAST.CDS.957 or Lactobacillus_kitasatonis_MAG_01__testmultiplegenomes.RAST.CDS.46

17. aldose 1-epimerase (glucose), reversible
   beta D-glucose ⇌ D-glucose  (cytosol)
   Genes: Lactobacillus_kitasatonis_MAG_01__testmultiplegenomes.RAST.CDS.1243

18. Enolase, EC 4.2.1.11
   D-Glycerate 2-phosphate ⇌ Water + Phosphoenolpyruvate  (cytosol)
   Genes: Lactobacillus_kitasatonis_MAG_01__testmultiplegenomes.RAST.CDS.2110

19. Pyruvate Kinase, EC 2.7.1.40
   ADP + proton + Phosphoenolpyruvate → ATP + Pyruvate  (cytosol)
   Genes: Lactobacillus_kitasatonis_MAG_01__testmultiplegenomes.RAST.CDS.1810

20. L-Lactate Dehydrogenase, EC 1.1.1.27
   L-lactate + Nicotinamide adenine dinucleotide ⇌ proton + Nicotinamide adenine dinucleotide - reduced + Pyruvate  (cytosol)
   Genes: Lactobacillus_kitasatonis_MAG_01__testmultiplegenomes.RAST.CDS.1977 or Lactobacillus_kitasatonis_MAG_01__testmultiplegenomes.RAST.CDS.502 or Lactobacillus_kitasatonis_MAG_01__testmultiplegenomes.RAST.CDS.706 or Lactobacillus_kitasatonis_MAG_01__testmultiplegenomes.RAST.CDS.1976

21. GTP:Pyruvate O2-Phosphotransferase
   GDP + proton + Phosphoenolpyruvate → GTP + Pyruvate  (cytosol)
   Genes: Lactobacillus_kitasatonis_MAG_01__testmultiplegenomes.RAST.CDS.1810

22. CTP:Pyruvate O2-Phosphotransferase
   CDP + proton + Phosphoenolpyruvate → CTP + Pyruvate  (cytosol)
   Genes: Lactobacillus_kitasatonis_MAG_01__testmultiplegenomes.RAST.CDS.1810

23. UTP:Pyruvate O2-Phosphotransferase
   proton + Phosphoenolpyruvate + UDP → Pyruvate + UTP  (cytosol)
   Genes: Lactobacillus_kitasatonis_MAG_01__testmultiplegenomes.RAST.CDS.1810

24. DATP:Pyruvate O2-Phosphotransferase, EC 2.7.1.40
   dADP + proton + Phosphoenolpyruvate → dATP + Pyruvate  (cytosol)
   Genes: Lactobacillus_kitasatonis_MAG_01__testmultiplegenomes.RAST.CDS.1810

25. DATP:Pyruvate O2-Phosphotransferase
   dGDP + proton + Phosphoenolpyruvate → dGTP + Pyruvate  (cytosol)
   Genes: Lactobacillus_kitasatonis_MAG_01__testmultiplegenomes.RAST.CDS.1810

26. fructose-1-phosphate kinase, EC 2.7.1.56
   ATP + D-Fructose 1-phosphate → ADP + D-Fructose 1,6-bisphosphate + proton  (cytosol)
   Genes: Lactobacillus_kitasatonis_MAG_01__testmultiplegenomes.RAST.CDS.108

27. glucose-1-phosphate adenylyltransferase, EC 2.7.7.27
   ATP + D-Glucose 1-phosphate + proton → ADP alpha-D-glucoside(2-) + Diphosphate  (cytosol)
   Genes: Lactobacillus_kitasatonis_MAG_01__testmultiplegenomes.RAST.CDS.1939

28. pyruvate dehydrogenase (dihydrolipoamide dehydrogenase)
   dihydrolipoamide + Nicotinamide adenine dinucleotide → proton + lipoamide + Nicotinamide adenine dinucleotide - reduced  (cytosol)
   Genes: Lactobacillus_kitasatonis_MAG_01__testmultiplegenomes.RAST.CDS.589

29. Phosphofructokinase, EC 2.7.1.11, 2.7.1.144, 2.7.1.56
   ATP + D-Tagatose 6-phosphate → ADP + proton + D-Tagatose 1,6-biphosphate  (cytosol)
   Genes: Lactobacillus_kitasatonis_MAG_01__testmultiplegenomes.RAST.CDS.1708